Calvin cycle in Meridianimarinicoccus roseus

Class: Carbohydrate biosynthesis. Proteins placed by automatic annotation (unreviewed entries).

Other members. Genes: kbaY (DKT77_13760, A0A2V2LA04), DKT77_01010 (A0A2V2LNJ2)
